PlantSEED subsystem: Pentose phosphate pathway

Organism: Arabidopsis thaliana. PlantSEED functional roles with their genes and reactions.

Transketolase (EC 2.2.1.1) [plastid]
  genes: AT2G45290, AT3G60750
  Glyceraldehyde3-phosphate + beta-D-Fructose 6-phosphate <=> D-Xylulose5-phosphate + D-Erythrose4-phosphate
  Glyceraldehyde3-phosphate + Sedoheptulose7-phosphate <=> ribose-5-phosphate + D-Xylulose5-phosphate
  references: PMID 24328790, PMID 24328790
  localisation of AT2G45290: SUBA: MS plastid, multiple data; PPDB: Curated and targetP plastid. Predotar: plastid; WolfPsort: chlo: 11, mito: 3; Has signal peptide
  localisation of AT3G60750: SUBA: MS plastid, multiple data; PPDB: Curated in house experiments and targetP plastid. Predotar: plastid; WolfPsort: chlo: 10.5, chlo_mito: 7.5, mito: 3.5; Has signal peptide
  localisation of AT2G45290: SUBA:  MS plastid, multiple data; PPDB: curated, and targetP plastid; Predotar plastid; WolfPsort:chlo: 11, mito: 3; Has signal peptide
  localisation of AT3G60750: SUBA: MS plastid and plasma membrane,  has 2 small intra membrane structures according toTMHMM result ; PPDB: proteomes and in house experiments plastid ; TargetP plastid: Predotar: plastid; WolfPsort: chlo: 10.5, chlo_mito: 7.5, mito: 3.5; Has  signal peptide 
Ribose-phosphate pyrophosphokinase (EC 2.7.6.1) [plastid, cytosol]
  genes: PRS2 (AT1G32380), PRS3 (AT1G10700), AT2G42910, AT2G35390
  ATP + ribose-5-phosphate <=> AMP + H+ + PRPP
  references: PMID 10082968, PMID 10082968, PMID 10082968, PMID 10082968, PMID 12853141
  localisation of AT2G42910: SUBA: GFP and MS: cytosol; MS plasma membrane; PPDB: TargetP and curated cytosol; Predotar: elsewhere; WolfPsort: nucl: 6.5, cyto_nucl: 5, cyto: 2.5, E.R.: 2, chlo: 1, plas: 1; No signal peptide. Section protein inserted in membrane looking at cytosolic side. TMHMM analysis; Plasma membrane protein [PMID:17644812 ]
  localisation of AT1G32380: SUBA: MS plastid 1 result; PPDB: curated and targetP plastid; Predotar and WolfPsort: plastid; No signal peptide
  localisation of AT2G35390 : PPDB: curated and targetP plastid; Predotar and WolfPsort: plastid; Has signal peptide
  localisation of AT2G44530  : SUBA: MS plastid 4 results, nucleous and golgi one reslut; Lit: golgi proteome[PMID:22923678]; PPDB: curated and targetP plastid; Predotar and WolfPsort plastid; No signal peptide
Gluconokinase (EC 2.7.1.12) [cytosol]
  genes: AT2G16790
  ATP + GLCN <=> ADP + H+ + 6-Phospho-D-gluconate
  references: PMID 12447540
  localisation of AT2G16790   : PPDB: targetP cytosol; Predotar: elsewhere; WolfPsort: chlo: 5, nucl: 4, cyto: 2.5, cyto_E.R.: 2, extr: 1; No signal peptide
6-phosphogluconate dehydrogenase, decarboxylating (EC 1.1.1.44) [mitochondria, cytosol, plastid]
  genes: AT5G41670, AT3G02360, AT1G64190
  NADP + 6-Phospho-D-gluconate <=> NADPH + CO2 + D-Ribulose5-phosphate
  NAD + 6-Phospho-D-gluconate <=> NADH + CO2 + D-Ribulose5-phosphate
  localisation of AT3G02360: SUBA: GFP: cytosol; MS peroxisome, multiple data; PPDB: Curated cytosol; and targetP secreted. Predotar: elsewhere; WolfPsort: chlo: 11, cyto: 3; No signal peptide
  localisation of AT5G41670: SUBA: MS plastid and mito;  PPDB: Curated mito, not plastid in house experiments; and targetP secreted. Predotar: elsewhere and ER; WolfPsort: chlo: 9, cyto: 3, nucl: 1; No signal peptide
  localisation of AT3G02360: SUBA: GFP: cytosol; MS peroxisome, multiple data; PPDB: Curated cytosol; and targetP secreted. Predotar: elsewhere; WolfPsort: chlo: 11, cyto: 3; No signal peptide
  localisation of AT1G64190: SUBA: MS plastid, multiple data; PPDB: Curated and in house experiments plastid; and targetP secreted. Predotar: elsewhere; WolfPsort: chlo: 9, cyto: 2, mito: 2; No signal peptide
Ribulose-phosphate 3-epimerase (EC 5.1.3.1) [plastid]
  genes: AT1G63290, RPE (AT5G61410), AT3G01850
  D-Ribulose5-phosphate <=> D-Xylulose5-phosphate
  references: https://doi.org/10.1104/pp.118.1.199
  localisation of AT1G63290: SUBA: MS one result each cytosol and plasma membrane; PPDB: targetP secreted; Predotar: elsewhere; WolfPsort: cyto: 8, chlo: 4, nucl: 1.5, cysk_nucl: 1.5; No signal peptide
  localisation of AT3G01850: PPDB: targetP secreted; Predotar: elsewhere; WolfPsort: cyto: 9, chlo: 2, nucl: 1.5, cysk_nucl: 1.5; No signal peptide
  localisation of AT1G63290: SUBA: MS one result each cytosol and plasma membrane; PPDB: targetP secreted; Predotar: elsewhere; WolfPsort: cyto: 8, chlo: 4, nucl: 1.5, cysk_nucl: 1.5; No signal peptide
  localisation of AT3G01850: PPDB: targetP secreted; Predotar: elsewhere; WolfPsort: cyto: 9, chlo: 2, nucl: 1.5, cysk_nucl: 1.5; No signal peptide
Transaldolase (EC 2.2.1.2) [plastid]
  genes: TRA2 (AT5G13420), AT1G12230
  Glyceraldehyde3-phosphate + Sedoheptulose7-phosphate <=> D-Erythrose4-phosphate + beta-D-Fructose 6-phosphate
  localisation of AT1G12230: SUBA: MS plastid, multiple data; PPDB: Curated, in house experiments and targetP plastid. Predotar: plastid; WolfPsort: chlo: 13; No signal peptide
  localisation of AT5G13420: SUBA: MS plastid, multiple data; PPDB: Curated,  and targetP plastid. Mito in a proteome; Predotar: plastid and elsewhere; WolfPsort: chlo: 11, mito: 2; Has signal peptide
  localisation of AT1G12230: SUBA: MS plastid, multiple data; PPDB: Curated, in house experiments and targetP plastid. Predotar: plastid; WolfPsort: chlo: 13; No signal peptide
  localisation of AT5G13420: SUBA: MS plastid, multiple data; PPDB: Curated,  and targetP plastid. Mito in a proteome; Predotar: plastid and elsewhere; WolfPsort: chlo: 11, mito: 2; Has signal peptide
Glucose-6-phosphate 1-dehydrogenase (EC 1.1.1.49) [cytosol, plastid]
  genes: G6PD6 (AT5G40760), G6PD5 (AT3G27300), G6PD1 (AT5G35790), G6PD2 (AT5G13110), G6PD4 (AT1G09420), G6PD3 (AT1G24280)
  NADP + beta-D-Glucose 6-phosphate <=> NADPH + H+ + 6-phospho-D-glucono-1-5-lactone
  references: PMID 17993547, PMID 22885737, PMID 17993547, PMID 22885737, PMID 21309870, PMID 23934891, PMID 21309870
  localisation of AT3G27300: PPDB: curated and targetP: cytosol; Predotar: elsewhere; WolfPsort:  cyto: 12, E.R.: 1; No signal peptide (PMID:15634201 )
  localisation of AT5G40760: PPDB: curated and targetP: cytosol; Predotar and WolfPsort:  cyto; No signal peptide
  localisation of AT5G35790: SUBA: MS plastid, multiple results; PPDB: curated proteomes, in house experiments and targetP: plastid; Predotar and WolfPsort: plastid; Has signal peptide; Lit: plastid and peroxisome [PMID:21309870] (PMID:21309870)
  localisation of AT1G09420: PPDB: targetP: plastid; Predotar and WolfPsort: plastid; No signal peptide (PMID:21309870)
6-phosphogluconolactonase (EC 3.1.1.31), eukaryotic type [cytosol, plastid]
  genes: PGL1 (AT1G13700), PGL4 (AT5G24410), PGL5 (AT5G24420), EMB2024 (AT5G24400), PGL2 (AT3G49360)
  H2O + 6-phospho-D-glucono-1-5-lactone => H+ + 6-Phospho-D-gluconate
  references: PMID 24008768, PMID 24008768, PMID 24008768, PMID 24008768, PMID 24008768
  localisation of AT1G13700: PPDB: targetP cytosol. Predotar: elsewhere; WolfPsort: cyto: 5, chlo: 3, nucl: 2, cysk: 2, mito: 1; No signal peptide (PMID:24008768; PMID:19457984)
  localisation of AT5G24410: PPDB: targetP cytosol. Predotar: elsewhere and mito; WolfPsort: cyto: 6, chlo: 2, mito: 2, nucl: 1.5, cysk_nucl: 1.5, plas: 1; No signal peptide
  localisation of AT5G24420: PPDB: targetP cytosol. Predotar: elsewhere; WolfPsort: mito: 5, cyto: 4, nucl: 2, chlo: 1, plas: 1; No signal peptide
  localisation of AT3G49360: SUBA: MS vacuole 2 results; PPDB:  targetP cytosol. Predotar: elsewhere ; WolfPsort: chlo: 7, cyto: 3, nucl: 1, mito: 1, plas: 1; No signal peptide
Ribose 5-phosphate isomerase A (EC 5.3.1.6) [plastid, cytosol, nucleus]
  genes: EMB3119 (AT3G04790), RSW10 (AT1G71100), RPI2 (AT2G01290)
  ribose-5-phosphate <=> D-Ribulose5-phosphate
  references: PMID 19744161
  localisation of AT1G71100: SUBA: GFP cytosol and nucleous; PPDB: curated and targetP cytosol; Predotar: elsewhere; WolfPsort: cyto: 10, chlo: 2, plas: 2; No signal peptide (PMID:17059404)
  localisation of AT2G01290: SUBA: GFP cytosol and nucleous; PPDB: curated and targetP cytosol; Predotar: elsewhere; WolfPsort:  cyto: 10, chlo: 2, cysk: 2; No signal peptide (PMID:19744161)
  localisation of AT1G71100: SUBA: GFP cytosol and nucleous; PPDB: curated and targetP cytosol; Predotar: elsewhere; WolfPsort: cyto: 10, chlo: 2, plas: 2; No signal peptide (PMID:17059404)
  localisation of AT2G01290: SUBA: GFP cytosol and nucleous; PPDB: curated and targetP cytosol; Predotar: elsewhere; WolfPsort:  cyto: 10, chlo: 2, cysk: 2; No signal peptide (PMID:19744161)
Ribokinase (EC 2.7.1.12) [cytosol, plastid]
  genes: AT5G43910, AT1G17160
  ATP + beta-D-Ribofuranose <=> ADP + H+ + ribose-5-phosphate

Class: Central Carbon

MetaCyc pathways covered: pentose phosphate pathway (non-oxidative branch); pentose phosphate pathway (oxidative branch) I